Protein homeostasis > ubiquitin-proteasome system > ubiquitin-fold protein deconjugation > ubiquitin deconjugation > UCH deubiquitinase activities
Marchantia polymorpha, MapMan bin assignment (MapMan store resource 538)

Identifier: 19.2.3.1.3
Parent bin: Protein homeostasis > ubiquitin-proteasome system > ubiquitin-fold protein deconjugation > ubiquitin deconjugation
Child terms with annotated genes: Protein homeostasis > ubiquitin-proteasome system > ubiquitin-fold protein deconjugation > ubiquitin deconjugation > UCH deubiquitinase activities > deubiquitinase (UCH1/2) (1); Protein homeostasis > ubiquitin-proteasome system > ubiquitin-fold protein deconjugation > ubiquitin deconjugation > UCH deubiquitinase activities > deubiquitinase (UCH3) (1)

Protein homeostasis > ubiquitin-proteasome system > ubiquitin-fold protein deconjugation > ubiquitin deconjugation > UCH deubiquitinase activities > deubiquitinase (UCH1/2) (1):
- mapoly0070s0050

Protein homeostasis > ubiquitin-proteasome system > ubiquitin-fold protein deconjugation > ubiquitin deconjugation > UCH deubiquitinase activities > deubiquitinase (UCH3) (1):
- mapoly0021s0071
